Carbohydrate-active enzymes of one genome, by CAZy family (locus or protein name [GenBank protein]).
Glycoside Hydrolases (GH) in 52 proteins; GlycosylTransferases (GT) in 29 proteins; Polysaccharide Lyases (PL) in 1 proteins; Carbohydrate Esterases (CE) in 4 proteins; Auxiliary Activitys (AA) in 1 proteins; Carbohydrate-Binding Modules (CBM) in 8 proteins

GH1 (10): CO998_00610 (Bglh_3) [AUI26783.1]; CO998_00376 (Bglh_1) [AUI26553.1]; CO998_00620 (Gmud_2) [AUI26793.1]; CO998_00584 (Bglc_1) [AUI26757.1]; CO998_00330 (Gmud_1) [AUI26509.1]; CO998_02228 (Bglc_2) [AUI28355.1]; CO998_00034 (Lacg_1) [AUI26217.1]; CO998_01025 (Gmud_3) [AUI27179.1]; CO998_00379 (Bglh_2) [AUI26556.1]; CO998_01903 (Bglh_4) [AUI28040.1]
GH2 (1): CO998_01555 (LacL) [AUI27701.1]
GH4 (2): CO998_01904 (LicH) [AUI28041.1]; CO998_00996 (MalH) [AUI27150.1]
GH13 (4): CO998_01370 (Mall_2) [AUI27519.1]; CO998_00457 (TreA) [AUI26630.1]; CO998_02755 [AUI28849.1]; CO998_00375 (Mall_1) [AUI26552.1]
GH23 (3): CO998_02662 (PgdS) [AUI28756.1]; CO998_00271 (IaP) [AUI26450.1]; CO998_01045 (fragment) [AUI27199.1]
GH28 (2): CO998_02429 (PehX) [AUI28552.1]; CO998_02435 (Pgl_2) [AUI28558.1]
GH32 (2): CO998_02910 (ScrB) [AUI28991.1]; CO998_02997 (SacA) [AUI29072.1]
GH36 (1): CO998_01556 (RafA) [AUI27702.1]
GH38 (1): CO998_02454 (MngB) [AUI28577.1]
GH43 (1): CO998_02286 [AUI28412.1]
GH43+CBM91 (1): CO998_02431 (XynB) [AUI28554.1]
GH51 (2): CO998_02287 (Abfa_1) [AUI28413.1]; CO998_02292 (Abfa_2) [AUI28418.1]
GH53+CBM61 (1): CO998_00037 (GanB) [AUI26220.1]
GH65 (2): CO998_00418 (MalP) [AUI26593.1]; CO998_02748 (KojP) [AUI28842.1]
GH73 (5): CO998_02667 [AUI28761.1]; CO998_02615 [AUI28711.1]; CO998_02858 [AUI28943.1]; CO998_00449 [AUI26622.1]; CO998_01157 (LytG) [AUI27310.1]
GH73+CBM50 (1): CO998_01278 [AUI27429.1]
GH73+CBM50+CBM50+CBM50+CBM50+CBM50+CBM50 (1): CO998_02483 [AUI28606.1]
GH78 (1): CO998_01343 [AUI27494.1]
GH85 (1): CO998_00200 (fragment) [AUI26383.1]
GH88 (2): CO998_02055 (Ugl_2) [AUI28186.1]; CO998_02053 (Ugl_1) [AUI28184.1]
GH92 (1): CO998_02457 [AUI28580.1]
GH105 (1): CO998_02436 (YteR) [AUI28559.1]
GH125 (1): CO998_02455 [AUI28578.1]
GH154 (1): CO998_02054 [AUI28185.1]
GH170 (2): CO998_00640 [AUI26813.1]; CO998_01261 [AUI27412.1]
GH172 (1): CO998_00689 [AUI26862.1]
GT1 (3): CO998_01000 [AUI27154.1]; CO998_01878 (fragment) [AUI28015.1]; CO998_01877 (fragment) [AUI28014.1]
GT2 (9): CO998_00891 (WbbD) [AUI27061.1]; CO998_00250 [AUI26429.1]; CO998_00872 (WbbL) [AUI27042.1]; CO998_00892 (Epsj_1) [AUI27062.1]; CO998_00893 (Epsh_2) [AUI27063.1]; CO998_01875 (Epsj_2) [AUI28012.1]; CO998_00397 (PgaC) [AUI26574.1]; CO998_00874 (Epsh_1) [AUI27044.1]; CO998_00559 [AUI26732.1]
GT2+GT2 (1): CO998_00889 (KfoC) [AUI27059.1]
GT4 (4): CO998_01871 (PglH) [AUI28008.1]; CO998_00932 (MgS) [AUI27102.1]; CO998_00931 (DgS) [AUI27101.1]; CO998_01876 [AUI28013.1]
GT8 (2): CO998_01454 (Gspa_1) [AUI27601.1]; CO998_01455 (Gspa_2) [AUI27602.1]
GT28 (1): CO998_00778 (MurG) [AUI26950.1]
GT32 (1): CO998_01872 (SetA) [AUI28009.1]
GT51 (3): CO998_02451 (PbpF) [AUI28574.1]; CO998_01915 (Pona_2) [AUI28050.1]; CO998_01288 (Pona_1) [AUI27439.1]
GT119 (4): CO998_01197 (Ftsw_1) [AUI27350.1]; CO998_01418 (Ftsw_2) [AUI27565.1]; CO998_00564 (Roda_1) [AUI26737.1]; CO998_03070 (Roda_2) [AUI29145.1]
GTnc (1): CO998_00873 [AUI27043.1]
PL9 (1): CO998_00544 (PelX) [AUI26717.1]
CE4 (1): CO998_01989 (PgdA) [AUI28121.1]
CE8 (1): CO998_02433 (PemA) (fragment) [AUI28556.1]
CE9 (1): CO998_01144 (NagA) [AUI27297.1]
CE12 (1): CO998_02447 (RhgT) [AUI28570.1]
AA10 (1): CO998_00917 (GbpA) [AUI27087.1]
CBM34+GH13 (1): CO998_01399 (BbmA) [AUI27548.1]
CBM50 (3): CO998_01225 [AUI27377.1]; CO998_00504 [AUI26677.1]; CO998_01130 [AUI27284.1]

This is Enterococcus faecium Efaecium_ER04526.5A.